Pathway: Atrazine degradation - Parastagonospora nodorum
KEGG pathway pno00791
Organism: Parastagonospora nodorum (Eukaryotes > Fungi > Ascomycetes > Dothideomycetes)
The steps and any description are KEGG's general ones. This genome's genes are matched to them by orthology.
Class: Metabolism > Xenobiotics biodegradation and metabolism

## Reactions
Urea => CO2. Urea + H2O <=> CO2 + 2 Ammonia (R00131, EC 3.5.1.5). Catalysed by urease: SNOG_11285.
Urea => Urea-1-carboxylate. ATP + Urea + HCO3- <=> ADP + Orthophosphate + Urea-1-carboxylate (R00774, EC 6.3.4.6). Catalysed by urea/guanidine carboxylase: SNOG_02186.
Urea => HCO3-. Urea + 2 H2O <=> HCO3- + 2 Ammonia (R13420, EC 3.5.1.5). Catalysed by urease: SNOG_11285.
ATP + Guanidine + HCO3- <=> ADP + Orthophosphate + Carboxyguanidine (R13626, EC 6.3.4.26). Catalysed by urea/guanidine carboxylase: SNOG_02186.
